Exchange and demand reactions in Ruegeria conchae TW15
Subsystem of EMBL GEMs Ruegeria conchae TW15, a genome-scale metabolic model of Ruegeria conchae TW15. It holds 153 reactions.

Boundary reactions, extracellular space, both ways: D-Glucose; H2O; 2',3'-Cyclic AMP; 2',3'-Cyclic CMP; 2',3'-Cyclic GMP; 2',3'-Cyclic UMP; 2-Dehydro-D-gluconate; H+; 2-Phosphoglycolate; 3,4-Dihydroxybenzoate; L-Leucine; 3'-AMP; 3'-cmp; 3'-GMP; 3-Methylbutanoic acid; 3-Oxoadipate; 3'-UMP; 4-Hydroxybenzaldehyde; 4-Hydroxybenzoate; L-Alanine; Chloride; Dextrin; L-Arabinose; 4-Aminobutanoate; Acetaldehyde; Acetate; Phosphate; Ammonium; L-Malate; L-Cysteine; D-Alanine; L-Glutamine; Glycine; L-Threonine; L-Arginine; Cys-Gly; Maltose; N-Acetyl-D-glucosamine(anhydrous)N-Acetylmuramic acid; D Arabinose; Fe3+; L-Lysine; Ornithine; L-Aspartate; Arsenite; Arsenate; Potassium; L-Proline; Methanol; R R 2 3 Butanediol; Butanesulfonate; Butyrate (n-C4:0); Benzaldehyde; Benzoate; Calcium; Choline sulfate; Magnesium; Mn2+; Co2+; Zinc; Succinate; Formate; Oxalate; CO2; Cu2+; Cu+; O2; L-Glutamate; Cytidine; Diacetyl; Decanoate (n-C10:0); D-Lactate; Deoxyribose; D-Serine; D-Galacturonate; Ethanolamine; Ethanesulfonate; Ethanol; H2; Fe2+; Enterochelin; Fe-enterobactin; D-Fructose; Sn-Glycero-3-phosphocholine; Sn-Glycero-3-phospho-1-inositol; Glycerophosphoserine; D-Galactonate; D Galactarate; D-Galactarate; Reduced glutathione; D-Glucuronate; Glycerol 3-phosphate; Glycine betaine; Glycerol 2-phosphate; Glycerol; Guanosine; Guanine; Hydrogen sulfide; Hexanesulfonate; 4-Hydroxyphenylacetate; Hypoxanthine; Taurine; L-Isoleucine; Indole; Myo-Inositol; Isethionic acid; KDO(2)-lipid IV(A); Lactose; L-Lactate; Maltoheptaose; D-Mannose 6-phosphate; Melibiose; L-Methionine; Molybdate; Undecaprenyl diphosphate; Methanesulfonate; NMN; Nitrite; Nitrate; Undecaprenyl diphosphate galactose-rhamnose-mannose-abequose-acetyl; Octanoate (n-C8:0); Propionate (n-C3:0); L-Prolinylglycine; Putrescine; Pyruvate; Sulfate; L-Valine; Ribitol; Spermidine; D-Ribose; Salmochelin-S4-Fe-III; Salmochelin-S4; D-Sorbitol; Sulfur; Sucrose; Sulfoacetate; Thiamin; Trimethylamine; Trimethylamine N-oxide; Toluene; Trehalose; Thiosulfate; Undecaprenyl phosphate; Vanillate; Xanthine; D-Xylose.
Boundary reactions, cytosol, leaves the system: 2-Octaprenyl-6-hydroxyphenol; 4-Hydroxy-benzyl alcohol; 5'-deoxyribose; Aminoacetaldehyde; Bis-molybdopterin guanine dinucleotide; Heme O; Lipoate (protein bound); Siroheme.